Organism: Erythranthe guttata. Proteins placed by automatic annotation (unreviewed entries).

Sub-pathway: L-valine from pyruvate
Step 1 of 4: acetolactate synthase (EC 2.2.1.6). Genes: MIMGU_mgv1a026883mg (A0A022Q9C5), MIMGU_mgv1a021504mg (A0A022RVT2)
  2 pyruvate + H(+) = (2S)-2-acetolactate + CO2 [RHEA:25249]
Step 2 of 4: ketol-acid reductoisomerase (NADP(+)) (EC 1.1.1.86); ketol-acid reductoisomerase [NAD(P)(+)] (EC 1.1.1.383). Genes: MIMGU_mgv1a003337mg (A0A022RLC3)
  (2R)-2,3-dihydroxy-3-methylbutanoate + NADP(+) = (2S)-2-acetolactate + NADPH + H(+) [RHEA:22068]
  (2R,3R)-2,3-dihydroxy-3-methylpentanoate + NADP(+) = (S)-2-ethyl-2-hydroxy-3-oxobutanoate + NADPH + H(+) [RHEA:13493]
Step 3 of 4: dihydroxy-acid dehydratase (EC 4.2.1.9). Genes: MIMGU_mgv1a003052mg (A0A022QV93)
  (2R,3R)-2,3-dihydroxy-3-methylpentanoate = (S)-3-methyl-2-oxopentanoate + H2O [RHEA:27694]
  (2R)-2,3-dihydroxy-3-methylbutanoate = 3-methyl-2-oxobutanoate + H2O [RHEA:24809]

Not placed at a step:
Other members. Genes: MIMGU_mgv1a005378mg (A0A022PTQ1), MIMGU_mgv1a005401mg (A0A022R9H5), MIMGU_mgv1a005187mg (A0A022RHR9)

Pathway: L-valine biosynthesis (amino-acid biosynthesis) in Erythranthe guttata.
